L-histidine degradation into L-glutamate in Halococcus thailandensis JCM 13552

Class: Amino-acid degradation. Proteins placed by automatic annotation (unreviewed entries).

Sub-pathway: N-formimidoyl-L-glutamate from L-histidine
Step 1 of 3: histidine ammonia-lyase (EC 4.3.1.3). Genes: hutH (C451_13811, M0N3Z1)
  L-histidine = trans-urocanate + NH4(+) [RHEA:21232]
Step 2 of 3: urocanate hydratase (EC 4.2.1.49). Genes: hutU (C451_13826, M0N1J2)
  4-imidazolone-5-propanoate = trans-urocanate + H2O [RHEA:13101]
Step 3 of 3: imidazolonepropionase (EC 3.5.2.7). Genes: hutI (C451_13816, M0N556)
  4-imidazolone-5-propanoate + H2O = N-formimidoyl-L-glutamate [RHEA:23660]
